Organism: Lentibacillus persicus. Proteins placed by automatic annotation (unreviewed entries).

Member: dTDP-4-dehydrorhamnose 3,5-epimerase (EC 5.1.3.13). Genes: SAMN05216238_10367 (A0A1I1U7M9)
  dTDP-4-dehydro-6-deoxy-alpha-D-glucose = dTDP-4-dehydro-beta-L-rhamnose [RHEA:16969]

Pathway: dTDP-L-rhamnose biosynthesis (carbohydrate biosynthesis) in Lentibacillus persicus.
